# Psychrobacter alimentarius Psys_23

Carbohydrate-active enzymes of this genome, by CAZy family (locus or protein name [GenBank protein]).
Taxonomy ID: 261164
Lineage: cellular organisms; Bacteria; Pseudomonadati; Pseudomonadota; Gammaproteobacteria; Moraxellales; Moraxellaceae; Psychrobacter
Glycoside Hydrolases (GH) in 8 proteins; GlycosylTransferases (GT) in 29 proteins; Polysaccharide Lyases (PL) in 1 proteins; Carbohydrate Esterases (CE) in 1 proteins; Carbohydrate-Binding Modules (CBM) in 5 proteins

GH3 (1): Psyaliredsea_04500 (NagZ) [BFM01803.1]
GH23 (3): Psyaliredsea_12960 [BFM02649.1]; Psyaliredsea_27680 [BFM04121.1]; Psyaliredsea_05720 [BFM01925.1]
GH23+CBM50+CBM50+CBM50+CBM50+CBM50+CBM50+CBM50 (1): Psyaliredsea_12950 [BFM02648.1]
GH103 (3): Psyaliredsea_30300 [BFM04383.1]; Psyaliredsea_09090 (fragment) [BFM02262.1]; Psyaliredsea_09080 (fragment) [BFM02261.1]
GT2 (5): Psyaliredsea_21170 [BFM03470.1]; Psyaliredsea_24810 (fragment) [BFM03834.1]; Psyaliredsea_24870 (fragment) [BFM03840.1]; Psyaliredsea_24860 (fragment) [BFM03839.1]; Psyaliredsea_01780 (fragment) [BFM01531.1]
GT4 (7): Psyaliredsea_13820 (fragment) [BFM02735.1]; Psyaliredsea_13750 [BFM02728.1]; Psyaliredsea_13760 [BFM02729.1]; Psyaliredsea_13830 (fragment) [BFM02736.1]; Psyaliredsea_24840 (fragment) [BFM03837.1]; Psyaliredsea_24830 (fragment) [BFM03836.1]; Psyaliredsea_21960 (fragment) [BFM03549.1]
GT19 (1): Psyaliredsea_18690 (LpxB) [BFM03222.1]
GT20 (2): Psyaliredsea_21130 (fragment) [BFM03466.1]; Psyaliredsea_21120 (fragment) [BFM03465.1]
GT28 (1): Psyaliredsea_27530 (MurG) [BFM04106.1]
GT30 (2): Psyaliredsea_09410 (fragment) [BFM02294.1]; Psyaliredsea_09420 (fragment) [BFM02295.1]
GT51 (4): Psyaliredsea_10530 (fragment) [BFM02406.1]; Psyaliredsea_29400 (fragment) [BFM04293.1]; Psyaliredsea_25750 (MtgA) [BFM03928.1]; Psyaliredsea_29410 (fragment) [BFM04294.1]
GT73 (1): Psyaliredsea_13840 [BFM02737.1]
GT107 (3): Psyaliredsea_05380 (fragment) [BFM01891.1]; Psyaliredsea_01850 (fragment) [BFM01538.1]; Psyaliredsea_05360 (fragment) [BFM01889.1]
GT119 (2): Psyaliredsea_31510 (FtsW) (fragment) [BFM04504.1]; Psyaliredsea_18430 (RodA) [BFM03196.1]
GTnc (1): Psyaliredsea_05370 (fragment) [BFM01890.1]
PL9 (1): Psyaliredsea_00450 [BFM01398.1]
CE11 (1): Psyaliredsea_27470 (LpxC) [BFM04100.1]
CBM50 (4): Psyaliredsea_06930 (fragment) [BFM02046.1]; Psyaliredsea_07450 (LysM) [BFM02098.1]; Psyaliredsea_33120 (fragment) [BFM04665.1]; Psyaliredsea_09070 [BFM02260.1]